Organism: Canis lupus familiaris

Receptors in cell-cell communication lists:
CLSTN3: listed by ConnectomeDB2025; inferred from the human pair; PMID 32434929
DAG1 (Dystroglycan 1): listed by ConnectomeDB2025; inferred from the human pair; PMID 11470830
LRRTM2: listed by ConnectomeDB2025; inferred from the human pair; PMID 20064387

Ligand: NRXN3